Pathway: Monobactam biosynthesis - Phormidium sp. PBR-2020
KEGG pathway phor00261
Organism: Phormidium sp. PBR-2020 (Prokaryotes > Bacteria > Cyanobacteriota > Phormidium)
Genes are placed on KEGG's reference pathway by orthology. The organism may not use every step.
Class: Metabolism > Biosynthesis of other secondary metabolites

Monobactams are beta-lactam antibiotics containing a monocyclic beta-lactam nucleus, which is structurally different from penicillin and cephalosporin core structures with another fused ring. This diagram shows biosynthesis of nocardicin A, a naturally occurring monobactam, via the pentapeptide formed by condensation of L-4-hydroxyphenylglycine (L-pHPG), L-arginine and L-serine. Other naturally occurring monobactams are also shown but the biosynthetic pathway is not yet fully characterized. Sulfazecin and other 3-aminomonobactamic acid derivatives are derived from serine or threonine, and tabtoxinine-beta-lactam is a phytotoxin. Aztreonam, a synthetic monobactam originally isolated as SQ 26,180 from Chromobacterium violaceum, is the first clinically used monobactam.

Reactions
L-Aspartate => 4-Phospho-L-aspartate. ATP + L-Aspartate <=> ADP + 4-Phospho-L-aspartate (R00480, EC 2.7.2.4). Catalysed by aspartate kinase: JWS08_03900.
Sulfate => Adenylyl sulfate. ATP + Sulfate <=> Diphosphate + Adenylyl sulfate (R00529, EC 2.7.7.4). Catalysed by sulfate adenylyltransferase: sat (JWS08_15955).
Pyruvate + L-Aspartate 4-semialdehyde => (2S,4S)-4-Hydroxy-2,3,4,5-tetrahydrodipicolinate. L-Aspartate 4-semialdehyde + Pyruvate <=> (2S,4S)-4-Hydroxy-2,3,4,5-tetrahydrodipicolinate + H2O (R10147, EC 4.3.3.7). Catalysed by 4-hydroxy-tetrahydrodipicolinate synthase: dapA (JWS08_09260).
(2S,4S)-4-Hydroxy-2,3,4,5-tetrahydrodipicolinate => 2,3,4,5-Tetrahydrodipicolinate. 2,3,4,5-Tetrahydrodipicolinate + NAD+ + H2O <=> (2S,4S)-4-Hydroxy-2,3,4,5-tetrahydrodipicolinate + NADH + H+ (R04198, EC 1.17.1.8). Catalysed by 4-hydroxy-tetrahydrodipicolinate reductase: dapB (JWS08_03410).
(2S,4S)-4-Hydroxy-2,3,4,5-tetrahydrodipicolinate => 2,3,4,5-Tetrahydrodipicolinate. 2,3,4,5-Tetrahydrodipicolinate + NADP+ + H2O <=> (2S,4S)-4-Hydroxy-2,3,4,5-tetrahydrodipicolinate + NADPH + H+ (R04199, EC 1.17.1.8). Catalysed by 4-hydroxy-tetrahydrodipicolinate reductase: dapB.

Other genes on the map
JWS08_09265: aspartate-semialdehyde dehydrogenase [K00133; EC 1.2.1.11]
